MapMan bin: Protein homeostasis > ubiquitin-proteasome system > ubiquitin-fold protein conjugation > ubiquitin conjugation (ubiquitylation) > ubiquitin receptor regulatory protein (DA1)
Species: Brassica napus
Database: MapMan bin assignment (PLAZA 5.0)
Identifier: 19.2.2.1.6
Parent bin: Protein homeostasis > ubiquitin-proteasome system > ubiquitin-fold protein conjugation > ubiquitin conjugation (ubiquitylation)

Genes assigned to this bin (20):
- A08p29900
- A09p09890
- C07p25210
- C03p26420
- C08p19340
- C09p11740
- C07p25200
- C09p11760
- A05p06570
- A06p15420
- A03p22310
- C01p02240
- A09p09880
- A01p02060
- C09p11720
- C02p61310
- C04p07670
- A02p29270
- C09p11730
- C05p17670
